Organism: Trifolium pratense
Source: MapMan bin assignment (PLAZA 5.0)

Genes assigned to this bin (1):
- TPR.G30006

MapMan bin: Protein biosynthesis > translation initiation > eIF2A-eIF5B initiator tRNA carrier complex > Met-tRNA positioning component eIF5B
Identifier: 17.4.3.2
Parent bin: Protein biosynthesis > translation initiation > eIF2A-eIF5B initiator tRNA carrier complex
